Phagosome - Ceratina calcarata (carpenter bee)
KEGG pathway ccal04145
Organism: Ceratina calcarata (carpenter bee) (Eukaryotes > Animals > Insects > Hymenoptera)
Projected from a reference pathway through KEGG orthologs, so not all of it need apply to this organism.
Class: Cellular Processes > Transport and catabolism

Phagocytosis is the process of taking in relatively large particles by a cell, and is a central mechanism in the tissue remodeling, inflammation, and defense against infectious agents. A phagosome is formed when the specific receptors on the phagocyte surface recognize ligands on the particle surface. After formation, nascent phagosomes progressively acquire digestive characteristics. This maturation of phagosomes involves regulated interaction with the other membrane organelles, including recycling endosomes, late endosomes and lysosomes. The fusion of phagosomes and lysosomes releases toxic products that kill most bacteria and degrade them into fragments. However, some bacteria have strategies to escape the bactericidal mechanisms associated with phagocytosis and survive within host phagocytes.

## Interactions and regulation (reference wiring, genes placed by orthology)
Rab5 binds Pi3K59F.

## Genes
Syx7 (108629631): syntaxin-12 [K08488]
108624977: actin, clone 205 [K05692]
108624978: actin, clone 205 [K05692]
108624979: actin, muscle [K05692]
108632332: actin-5C [K05692]
108633145: actin, clone 403-like [K05692]
shi (108629118): dynamin isoform X1 [K01528; EC 3.6.5.5]
Syx18 (108631282): syntaxin-18 [K08492]
Sec22 (108629250): vesicle-trafficking protein SEC22b-B [K08517]
Pi3K92E (108624026): phosphatidylinositol 4,5-bisphosphate 3-kinase catalytic subunit delta isoform [K00922; EC 2.7.1.153]
Pi3K21B (108629871): phosphatidylinositol 3-kinase regulatory subunit alpha isoform X2 [K02649]
Gapvd1 (108629127): GTPase-activating protein and VPS9 domain-containing protein 1 isoform X1 [K27566]
Rabex-5 (108628523): rab5 GDP/GTP exchange factor [K20131]
Rab5 (108627970): ras-related protein Rab-5C [K07888]
Pi3K59F (108632581): phosphatidylinositol 3-kinase catalytic subunit type 3 [K00914; EC 2.7.1.137]
Hrs (108629766): hepatocyte growth factor-regulated tyrosine kinase substrate isoform X1 [K12182]
108623939: V-type proton ATPase catalytic subunit [K02145; EC 7.1.2.2]
Vha55 (108628808): V-type proton ATPase subunit [K02147]
Vha44 (108632003): V-type proton ATPase subunit [K02148]
